A KEGG organism pathway
Organism: Methanosphaerula palustris (Prokaryotes > Archaea > Methanobacteriota > Methanosphaerula)
Projected from a reference pathway through KEGG orthologs, so not all of it need apply to this organism.

Reactions:
* Propanoyl-CoA <=> Propionyladenylate. Propionyladenylate + CoA <=> AMP + Propanoyl-CoA (R00926, EC 6.2.1.1). Catalysed by acetyl-CoA synthetase: Mpal_1319, Mpal_1834, Mpal_1835, Mpal_0491.
* Propionyladenylate <=> Propanoate. ATP + Propanoate <=> Diphosphate + Propionyladenylate (R01354, EC 6.2.1.1). Catalysed by acetyl-CoA synthetase: Mpal_1319, Mpal_1834, Mpal_1835, Mpal_0491.
* Propanoyl-CoA => 2-Oxobutanoate. 2 Oxidized ferredoxin + 2-Oxobutanoate + CoA <=> 2 Reduced ferredoxin + Propanoyl-CoA + CO2 + 2 H+ (R01199, EC 1.2.7.1). Catalysed by pyruvate ferredoxin oxidoreductase alpha subunit: Mpal_2014, Mpal_2717; pyruvate ferredoxin oxidoreductase beta subunit: Mpal_2716, Mpal_2013; pyruvate ferredoxin oxidoreductase delta subunit: Mpal_2015, Mpal_2719; pyruvate ferredoxin oxidoreductase gamma subunit: Mpal_2016, Mpal_2718.
* Enzyme N6-(dihydrolipoyl)lysine => Enzyme N6-(lipoyl)lysine. Enzyme N6-(dihydrolipoyl)lysine + NAD+ <=> Enzyme N6-(lipoyl)lysine + NADH + H+ (R07618, EC 1.8.1.4). Catalysed by dihydrolipoyl dehydrogenase: Mpal_1205.
* Succinate <=> Succinyl-CoA. ATP + Succinate + CoA <=> ADP + Orthophosphate + Succinyl-CoA (R00405, EC 6.2.1.5). Catalysed by succinyl-CoA synthetase alpha subunit: Mpal_1945; succinyl-CoA synthetase beta subunit: Mpal_1946.
* Hydroxyacetone => Propane-1,2-diol. Propane-1,2-diol + NAD+ <=> Hydroxyacetone + NADH + H+ (R10717, EC 1.1.1.6). Catalysed by glycerol dehydrogenase: Mpal_0772.
* (S)-Lactaldehyde <=> Methylglyoxal. (S)-Lactaldehyde + NAD+ <=> Methylglyoxal + NADH + H+ (R10715, EC 1.1.1.6). Catalysed by glycerol dehydrogenase: Mpal_0772.

Compounds on the reference map, across all species:
Acetyl-CoA; Succinate; Thiamin diphosphate; Malonyl-CoA; Succinyl-CoA; beta-Alanine; Propanoyl-CoA; 2-Oxobutanoate; Glycerone phosphate; Propanoate; (S)-Lactate; 3-Oxopropanoate; (S)-Lactaldehyde; Propanal; Acrylic acid; Methylglyoxal; Propane-1,2-diol; (S)-Methylmalonyl-CoA; Propynoate; Lactoyl-CoA; Propenoyl-CoA; 3-Hydroxypropanoate; (R)-Methylmalonyl-CoA; Methylmalonate; 2-Methylcitrate; beta-Alanyl-CoA; Propanoyl phosphate; (Z)-But-2-ene-1,2,3-tricarboxylate; (2S,3R)-3-Hydroxybutane-1,2,3-tricarboxylate; Hydroxyacetone; 3-Hydroxypropionyl-CoA; Propane-1-ol; Propionyladenylate; 2-Hydroxybutanoic acid; 3-Oxopropionyl-CoA; (S)-Methylmalonate semialdehyde; Enzyme N6-(lipoyl)lysine; Enzyme N6-(dihydrolipoyl)lysine; 2-(alpha-Hydroxypropyl)thiamine diphosphate; Enzyme N6-(S-propyldihydrolipoyl)lysine; 2-Methyl-trans-aconitate

The pathway described above: Propanoate metabolism - Methanosphaerula palustris
KEGG pathway mpl00640
Class: Metabolism > Carbohydrate metabolism

Related pathways:
* Glycolysis / Gluconeogenesis; Citrate cycle (TCA cycle); Glycine, serine and threonine metabolism; Cysteine and methionine metabolism; Valine, leucine and isoleucine degradation; beta-Alanine metabolism; Pyruvate metabolism; C5-Branched dibasic acid metabolism; Pantothenate and CoA biosynthesis
